EMBL GEMs Spirosoma montaniterrae DY10: Nucleotides and nucleic acids
Organism: Spirosoma montaniterrae DY10
3 reactions and 4 genes.
The model file names no subsystems; reactions are grouped by the subsystem or pathway that their identifiers have in BiGG, VMH, KEGG or MetaCyc, so a group may be only a fragment of its pathway.

reaction | equation | compartment | EC | gene rule | PMID
ADADir: Deoxycytidine kinase | ATP + Deoxycytidine -> ADP + DCMP + H+ | cytosol | 2.7.1.145, 2.7.1.213, 2.7.1.74 | WP_077129878.1 | -
PRFGS_1: Phosphoribosylformylglycinamidine synthase | ATP + N2-Formyl-N1-(5-phospho-D-ribosyl)glycinamide + L-Glutamine + H2O -> ADP + 2-(Formamido)-N1-(5-phospho-D-ribosyl)acetamidine + L-Glutamate + 2 H+ + Phosphate | cytosol | 6.3.5.3 | WP_077129672.1 and WP_077130492.1 and WP_077132229.1 | -
URIC: Uricase | 2 H2O + O2 + Urate -> Allantoin + CO2 + Hydrogen peroxide | cytosol | 1.7.3.3 | - | -

Genes: WP_077129878.1, WP_077129672.1, WP_077130492.1, WP_077132229.1